FMN biosynthesis in Colletotrichum orchidophilum

Class: Cofactor biosynthesis. Proteins placed by automatic annotation (unreviewed entries).

Sub-pathway: FMN from riboflavin (ATP route)
Step 1 of 1: riboflavin kinase (EC 2.7.1.26). Genes: CORC01_14199 (A0A1G4AN12), CORC01_10536 (A0A1G4AYF6)
  riboflavin + ATP = FMN + ADP + H(+) [RHEA:14357]
